Pathway: O-Antigen nucleotide sugar biosynthesis - Paramicrobacterium chengjingii
KEGG pathway mchn00541
Organism: Paramicrobacterium chengjingii (Prokaryotes > Bacteria > Actinomycetota > Paramicrobacterium)
Projected from a reference pathway through KEGG orthologs, so not all of it need apply to this organism.
Class: Metabolism > Glycan biosynthesis and metabolism

The O-antigen is a repetitive glycan polymer with a repeat unit of two to six sugar residues, and comprises the outermost and immunogenic domain of the lipopolysaccharide (map00540). Most of the sugar residues are derived from nucleotide sugars and the genes for their biosynthesis seem to be well conserved among Gram-negative bacterial species. They include UDP-sugars synthesized from Glc-1P via UDP-Glc or from GlcNAc-1P via UDP-GlcNAc, GDP-sugars synthesized from Fru-6P via GDP-Man, and dTDP-sugars and CDP-sugars synthesized from Glc-1P via dTDP-Glc and CDP-Glc, respectively. CMP-sugars are also synthesized from UDP-GlcNAc. The O-antigen nucleotide sugar biosynthesis genes often form gene clusters with glycosyltransferase genes and other processing genes such as for translocation and polymerization.

[dTDP-L-Rha biosynthesis, Glc-1P => dTDP-L-Rha (module M00793, complete in this genome)]
(1) D-Glucose 1-phosphate => dTDP-glucose. dTTP + D-Glucose 1-phosphate <=> Diphosphate + dTDP-glucose (R02328, EC 2.7.7.24). Catalysed by glucose-1-phosphate thymidylyltransferase: rfbA (HCR76_04915), rfbA (HCR76_11640).
(2) dTDP-glucose => dTDP-4-oxo-6-deoxy-D-glucose. dTDP-glucose <=> dTDP-4-oxo-6-deoxy-D-glucose + H2O (R06513, EC 4.2.1.46). Catalysed by dTDP-glucose 4,6-dehydratase: rfbB (HCR76_11655).
(3) dTDP-4-oxo-6-deoxy-D-glucose <=> dTDP-4-dehydro-beta-L-rhamnose (R06514, EC 5.1.3.13). Catalysed by dTDP-4-dehydrorhamnose 3,5-epimerase: HCR76_11645.
(4) dTDP-4-dehydro-beta-L-rhamnose => dTDP-L-rhamnose. dTDP-L-rhamnose + NADP+ <=> dTDP-4-dehydro-beta-L-rhamnose + NADPH + H+ (R02777, EC 1.1.1.133). Catalysed by dTDP-4-dehydrorhamnose reductase: rfbD (HCR76_11650).

[GDP-L-Fuc biosynthesis, GDP-Man => GDP-L-Fuc (module M01016, complete in this genome)]
(1) GDP-mannose => GDP-4-dehydro-6-deoxy-D-mannose. GDP-mannose <=> GDP-4-dehydro-6-deoxy-D-mannose + H2O (R00888, EC 4.2.1.47). Catalysed by GDPmannose 4,6-dehydratase: gmd (HCR76_12480).
(2) GDP-4-dehydro-6-deoxy-D-mannose => GDP-L-fucose. GDP-L-fucose + NADP+ <=> GDP-4-dehydro-6-deoxy-D-mannose + NADPH + H+ (R05692, EC 1.1.1.271). Catalysed by GDP-L-fucose synthase: HCR76_12485.

[Further reactions]
UDP-glucose => UDP-glucuronate. UDP-glucose + H2O + 2 NAD+ <=> UDP-glucuronate + 2 NADH + 2 H+ (R00286, EC 1.1.1.22). Catalysed by UDPglucose 6-dehydrogenase: HCR76_11545.
UDP-N-acetyl-alpha-D-glucosamine => UDP-N-acetyl-2-amino-2-deoxy-D-glucuronate. UDP-N-acetyl-alpha-D-glucosamine + 2 NAD+ + H2O <=> UDP-N-acetyl-2-amino-2-deoxy-D-glucuronate + 2 NADH + 2 H+ (R00421, EC 1.1.1.136). Catalysed by UDP-N-acetyl-D-glucosamine dehydrogenase: HCR76_11630.
UDP-2-acetamido-3-amino-2,3-dideoxy-alpha-D-glucuronate => UDP-2,3-diacetamido-2,3-dideoxy-alpha-D-glucuronate. Acetyl-CoA + UDP-2-acetamido-3-amino-2,3-dideoxy-alpha-D-glucuronate <=> CoA + UDP-2,3-diacetamido-2,3-dideoxy-alpha-D-glucuronate (R10100, EC 2.3.1.201). Catalysed by UDP-2-acetamido-3-amino-2,3-dideoxy-glucuronate N-acetyltransferase: HCR76_04840.
D-Mannose 1-phosphate <=> GDP-mannose. GTP + D-Mannose 1-phosphate <=> Diphosphate + GDP-mannose (R00885, EC 2.7.7.13). Catalysed by mannose-1-phosphate guanylyltransferase: HCR76_04440.
D-Glucose 1-phosphate <=> UDP-glucose. UTP + D-Glucose 1-phosphate <=> Diphosphate + UDP-glucose (R00289, EC 2.7.7.9). Catalysed by UTP--glucose-1-phosphate uridylyltransferase: galU (HCR76_10870).
N-Acetyl-alpha-D-glucosamine 1-phosphate => UDP-N-acetyl-alpha-D-glucosamine. UTP + N-Acetyl-alpha-D-glucosamine 1-phosphate <=> Diphosphate + UDP-N-acetyl-alpha-D-glucosamine (R00416, EC 2.7.7.23). Catalysed by bifunctional UDP-N-acetylglucosamine pyrophosphorylase / glucosamine-1-phosphate N-acetyltransferase: glmU (HCR76_05355).

[Other genes on the map]
galE (HCR76_04895): UDP-glucose 4-epimerase GalE [K01784; EC 5.1.3.2]
galE (HCR76_10730): UDP-glucose 4-epimerase GalE [K01784; EC 5.1.3.2]
glf (HCR76_04900): UDP-galactopyranose mutase [K01854; EC 5.4.99.9]
manA (HCR76_05020): mannose-6-phosphate isomerase, class I [K01809; EC 5.3.1.8]
HCR76_04625: phospho-sugar mutase [K01840; EC 5.4.2.8]
HCR76_10700: phosphomannomutase/phosphoglucomutase [K01840; EC 5.4.2.8]

[Compounds on the reference map, across all species]
UDP-glucose; UDP-N-acetyl-alpha-D-glucosamine; UDP-alpha-D-galactose; D-Fructose 6-phosphate; GDP-mannose; D-Glucose 1-phosphate; CMP-N-acetylneuraminate; UDP-glucuronate; UDP-N-acetyl-D-galactosamine; N-Acetylneuraminate; D-Mannose 6-phosphate; GDP-L-fucose; CDP-glucose; UDP-D-galacturonate; D-Mannose 1-phosphate; N-Acetyl-D-mannosamine; dTDP-4-dehydro-beta-L-rhamnose; dTDP-glucose; UDP-N-acetyl-D-mannosamine; CDP-4-dehydro-6-deoxy-D-glucose; GDP-4-dehydro-6-deoxy-D-mannose; CDP-abequose; UDP-L-iduronate; GDP-6-deoxy-D-talose; GDP-6-deoxy-D-mannose; dTDP-6-deoxy-beta-L-talose; dTDP-L-rhamnose; CDP-3,6-dideoxy-D-glucose; CDP-3,6-dideoxy-D-mannose; UDP-alpha-D-galactofuranose; dTDP-4-amino-4,6-dideoxy-D-glucose; CDP-4-dehydro-3,6-dideoxy-D-glucose; dTDP-4-amino-4,6-dideoxy-D-galactose; N-Acetyl-alpha-D-glucosamine 1-phosphate; UDP-N-acetyl-2-amino-2-deoxy-D-glucuronate; UDP-2-acetamido-4-dehydro-2,6-dideoxyglucose; UDP-2-acetamido-4-amino-2,4,6-trideoxy-alpha-D-glucose; dTDP-4-acetamido-4,6-dideoxy-D-glucose; UDP-N-acetyl-D-mannosaminouronate; dTDP-D-fucose; dTDP-4-oxo-6-deoxy-D-glucose; dTDP-3-oxo-6-deoxy-D-glucose; dTDP-3-amino-3,6-dideoxy-D-glucose; UDP-N-acetyl-D-galactosaminuronic acid; CDP-4-dehydro-3,6-dideoxy-D-glucose epimer; CDP-ascarylose; UDP-2,3-diacetamido-2,3-dideoxy-alpha-D-glucuronate; UDP-2,3-diacetamido-2,3-dideoxy-alpha-D-mannuronate; UDP-2-acetamido-2,6-dideoxy-beta-L-arabino-hexos-4-ulose; dTDP-3-amino-3,6-dideoxy-alpha-D-galactopyranose; dTDP-3-dehydro-6-deoxy-alpha-D-galactopyranose; UDP-4-amino-4,6-dideoxy-N-acetyl-beta-L-altrosamine; UDP-2,4-bis(acetamido)-2,4,6-trideoxy-beta-L-altropyranose; 2,4-Bis(acetamido)-2,4,6-trideoxy-beta-L-altropyranose; Pseudaminic acid; CMP-pseudaminic acid; dTDP-3-acetamido-3,6-dideoxy-alpha-D-galactopyranose; UDP-2-acetamido-3-amino-2,3-dideoxy-alpha-D-glucuronate; UDP-2-acetamido-2-deoxy-alpha-D-ribo-hex-3-uluronate; dTDP-4-acetamido-4,6-dideoxy-alpha-D-galactose; GDP-4-dehydro-3,6-dideoxy-alpha-D-mannose; GDP-beta-L-colitose; GDP-4-amino-4,6-dideoxy-alpha-D-mannose; GDP-4-acetamido-4,6-dideoxy-alpha-D-mannose; dTDP-alpha-D-fucofuranose; UDP-2-acetamido-2,6-dideoxy-beta-L-talose; UDP-2-acetamido-2,6-dideoxy-beta-L-lyxo-4-hexulose; UDP-N-acetyl-beta-L-fucosamine; UDP-2-acetamido-2-deoxy-alpha-D-galacturonamide; UDP-2,3-dideoxy-2-acetamido-3-acetamidino-alpha-D-mannuronic acid; UDP-2-acetamido-4-(D-alanylamino)-2,4,6-trideoxy-alpha-D-glucopyranose; UDP-2-acetamido-4-(D-alanylamino)-2,4,6-trideoxy-alpha-D-mannopyranose; 2-Acetamido-4-(D-alanylamino)-2,4,6-trideoxy-D-mannopyranose; 5-N-Acetyl-7-N-(D-alanyl)-legionaminic acid; CMP-5-N-acetyl-7-N-(D-alanyl)-legionaminic acid; UDP-2,4-diacetamido-2,4,6-trideoxy-beta-L-idose; UDP-2,4-diacetamido-2,4,6-trideoxy-beta-L-gulose; 2,4-Diacetamido-2,4,6-trideoxy-beta-L-gulose; 5,7-Diacetamido-3,5,7,9-tetradeoxy-L-glycero-D-galacto-non-2-ulosonic acid; CMP-5,7-diacetamido-3,5,7,9-tetradeoxy-L-glycero-D-galacto-non-2-ulosonic acid; dTDP-3-acetamido-3,6-dideoxy-alpha-D-glucose; UDP-2-acetamido-2,6-dideoxy-beta-L-mannose; UDP-2-acetamido-2,6-dideoxy-beta-L-glucose; UDP-2-acetamido-2,6-dideoxy-alpha-D-galactose; UDP-2-acetamido-2,6-dideoxy-alpha-D-glucose; UDP-2,6-dideoxy-2-acetamidino-beta-L-galactose; UDP-4-amino-4,6-dideoxy-N-acetyl-beta-L-idosamine; GDP-N-formyl-alpha-D-perosamine; UDP-2-acetamido-4-amino-2,4,6-trideoxy-D-galactose; UDP-2-acetamido-2-deoxy-L-altruronic acid

[Modules complete in this genome]
dTDP-L-Rha biosynthesis, Glc-1P => dTDP-L-Rha (M00793)
GDP-L-Fuc biosynthesis, GDP-Man => GDP-L-Fuc (M01016)

[Related pathways]
Amino sugar and nucleotide sugar metabolism
